Pathway: Porphyrin metabolism - Turneriella parva
KEGG pathway tpx00860
Organism: Turneriella parva (Prokaryotes > Bacteria > Spirochaetota > Turneriella)
Genes are placed on KEGG's reference pathway by orthology. The organism may not use every step.
Class: Metabolism > Metabolism of cofactors and vitamins

Porphyrins are a group of chemical compounds with the backbone ring structure consisting of four linked pyrrole units. Metal complexes of porphyrins, as well as those of corrinoids with the one-carbon shorter ring structure, play important biological roles. They include iron-containing heme, magnesium-containing chlorophyll, nickel-containing coenzyme F430 and cobalt-containing cobamide (such as vitamin B12 coenzyme) as shown in this map.

## Heme biosynthesis, plants and bacteria, glutamate => heme (module M00121, partly present)
(1) L-Glutamate => L-Glutamyl-tRNA(Glu). Reaction R05578. No gene is listed for this step.
(2) L-Glutamyl-tRNA(Glu) => (S)-4-Amino-5-oxopentanoate. L-Glutamyl-tRNA(Glu) + NADPH + H+ <=> (S)-4-Amino-5-oxopentanoate + tRNA(Glu) + NADP+ (R04109, EC 1.2.1.70). Catalysed by glutamyl-tRNA reductase: Turpa_4125.
(3) (S)-4-Amino-5-oxopentanoate => 5-Aminolevulinate. 5-Aminolevulinate <=> (S)-4-Amino-5-oxopentanoate (R02272, EC 5.4.3.8). Catalysed by glutamate-1-semialdehyde 2,1-aminomutase: Turpa_4127.
(4) 5-Aminolevulinate => Porphobilinogen. 2 5-Aminolevulinate <=> Porphobilinogen + 2 H2O (R00036, EC 4.2.1.24). Catalysed by porphobilinogen synthase: Turpa_2742.
(5) Porphobilinogen => Hydroxymethylbilane. 4 Porphobilinogen + H2O <=> Hydroxymethylbilane + 4 Ammonia (R00084, EC 2.5.1.61). Catalysed by hydroxymethylbilane synthase: Turpa_4126.
(6) Hydroxymethylbilane => Uroporphyrinogen III. Reaction R03165. No gene is listed for this step.
(7) Uroporphyrinogen III => Coproporphyrinogen III. Uroporphyrinogen III <=> Coproporphyrinogen III + 4 CO2 (R03197, EC 4.1.1.37). Catalysed by uroporphyrinogen decarboxylase: Turpa_4130.
(8) Coproporphyrinogen III => Protoporphyrinogen IX. Coproporphyrinogen III + 2 S-Adenosyl-L-methionine <=> Protoporphyrinogen IX + 2 CO2 + 2 L-Methionine + 2 5'-Deoxyadenosine (R06895, EC 1.3.98.3). Catalysed by oxygen-independent coproporphyrinogen III oxidase: Turpa_4021.
(9) Protoporphyrinogen IX => Protoporphyrin. Protoporphyrinogen IX + 3 Oxygen <=> Protoporphyrin + 3 Hydrogen peroxide (R03222, EC 1.3.3.4). Catalysed by protoporphyrinogen/coproporphyrinogen III oxidase: Turpa_1383.
(10) Protoporphyrin => Heme. Protoporphyrin + Fe2+ <=> Heme + 2 H+ (R00310, EC 4.98.1.1). Catalysed by protoporphyrin/coproporphyrin ferrochelatase: Turpa_2064.

## Heme biosynthesis, bacteria, glutamyl-tRNA => coproporphyrin III => heme (module M00926, partly present)
(1) L-Glutamyl-tRNA(Glu) => (S)-4-Amino-5-oxopentanoate. Reaction R04109 (Turpa_4125), as in step 2 of module M00121.
(2) (S)-4-Amino-5-oxopentanoate => 5-Aminolevulinate. Reaction R02272 (Turpa_4127), as in step 3 of module M00121.
(3) 5-Aminolevulinate => Porphobilinogen. Reaction R00036 (Turpa_2742), as in step 4 of module M00121.
(4) Porphobilinogen => Hydroxymethylbilane. Reaction R00084 (Turpa_4126), as in step 5 of module M00121.
(5) Hydroxymethylbilane => Uroporphyrinogen III. Reaction R03165. No gene is listed for this step.
(6) Uroporphyrinogen III => Coproporphyrinogen III. Reaction R03197 (Turpa_4130), as in step 7 of module M00121.
(7) Coproporphyrinogen III => Coproporphyrin III. Coproporphyrinogen III + 3 Oxygen <=> Coproporphyrin III + 3 Hydrogen peroxide (R04178, EC 1.3.3.15). Catalysed by protoporphyrinogen/coproporphyrinogen III oxidase: Turpa_1383.
(8) Coproporphyrin III => Fe-coproporphyrin III. Fe-coproporphyrin III + 2 H+ <=> Coproporphyrin III + Fe2+ (R11329, EC 4.99.1.9). Catalysed by protoporphyrin/coproporphyrin ferrochelatase: Turpa_2064.
(9) Fe-coproporphyrin III => Heme. Reaction R11522. No gene is listed for this step.

## Siroheme biosynthesis, glutamyl-tRNA => siroheme (module M00846, partly present)
(1) L-Glutamyl-tRNA(Glu) => (S)-4-Amino-5-oxopentanoate. Reaction R04109 (Turpa_4125), as in step 2 of module M00121.
(2) (S)-4-Amino-5-oxopentanoate => 5-Aminolevulinate. Reaction R02272 (Turpa_4127), as in step 3 of module M00121.
(3) 5-Aminolevulinate => Porphobilinogen. Reaction R00036 (Turpa_2742), as in step 4 of module M00121.
(4) Porphobilinogen => Hydroxymethylbilane. Reaction R00084 (Turpa_4126), as in step 5 of module M00121.
(5) Hydroxymethylbilane => Uroporphyrinogen III. Reaction R03165. No gene is listed for this step.
(6) Uroporphyrinogen III => Precorrin 2. 2 S-Adenosyl-L-methionine + Uroporphyrinogen III <=> 2 S-Adenosyl-L-homocysteine + Precorrin 2 (R03194, EC 2.1.1.107). Catalysed by uroporphyrin-III C-methyltransferase: Turpa_3807.
(7) Precorrin 2 => Sirohydrochlorin. Precorrin 2 + NAD+ <=> Sirohydrochlorin + NADH + H+ (R03947, EC 1.3.1.76). Catalysed by precorrin-2 dehydrogenase: Turpa_3808.
(8) Sirohydrochlorin => Siroheme. Reaction R02864. No gene is listed for this step.

## Further reactions
- Cob(II)yrinate a,c diamide => Adenosyl cobyrinate a,c diamide. 2 ATP + 2 Cob(II)yrinate a,c diamide + [Reduced NADPH---hemoprotein reductase] <=> 2 Triphosphate + 2 Adenosyl cobyrinate a,c diamide + [Oxidized NADPH---hemoprotein reductase] (R12184, EC 2.5.1.17). Catalysed by cob(I)alamin adenosyltransferase: Turpa_3108.
- Cob(I)yrinate a,c diamide => Adenosyl cobyrinate a,c diamide. Cob(I)yrinate a,c diamide + ATP <=> Adenosyl cobyrinate a,c diamide + Triphosphate (R05220, EC 2.5.1.17). Catalysed by cob(I)alamin adenosyltransferase: Turpa_3108.
- Uroporphyrinogen I => Coproporphyrinogen I. Uroporphyrinogen I <=> Coproporphyrinogen I + 4 CO2 (R04972, EC 4.1.1.37). Catalysed by uroporphyrinogen decarboxylase: Turpa_4130.
- Fe2+ => Fe3+. Oxygen + 4 Fe2+ + 4 H+ <=> 4 Fe3+ + 2 H2O (R00078, EC 1.16.3.1). Catalysed by bacterioferritin: Turpa_3214.
- Heme => Heme O. Heme + H2O + trans,trans-Farnesyl diphosphate <=> Heme O + Diphosphate (R07411, EC 2.5.1.141). Catalysed by heme o synthase: Turpa_1698.
- Heme O => Heme A. Heme O + H2O + 2 Acceptor <=> Heme A + 2 Reduced acceptor (R07412, EC 1.17.99.9). Catalysed by heme a synthase: Turpa_2102, Turpa_3815.
- Cob(I)alamin => Cobamide coenzyme. ATP + Cob(I)alamin <=> Triphosphate + Cobamide coenzyme (R01492, EC 2.5.1.17). Catalysed by cob(I)alamin adenosyltransferase: Turpa_3108.
- Cobinamide => Adenosyl cobinamide. ATP + Cobinamide <=> Triphosphate + Adenosyl cobinamide (R07268, EC 2.5.1.17). Catalysed by cob(I)alamin adenosyltransferase: Turpa_3108.
